Organism: Eragrostis curvula
Source: MapMan bin assignment (PLAZA 5.0)

Genes assigned to this bin (4):
EJB05_35560 EJB05_18187 EJB05_56370 EJB05_18186

MapMan bin: Cellular respiration > oxidative phosphorylation > cytochrome c > cytochrome c protein
Identifier: 2.4.4.1
Parent bin: Cellular respiration > oxidative phosphorylation > cytochrome c
